APLP1
Organism: Macaca mulatta

Receptors in cell-cell communication lists:
CNTN3: listed by ConnectomeDB2025; inferred from the human pair; PMID 34958801
CNTN4: listed by ConnectomeDB2025; inferred from the human pair; PMID 34958801
CNTN5: listed by ConnectomeDB2025; inferred from the human pair; PMID 34958801